Organism: Virgibacillus phasianinus. Proteins placed by automatic annotation (unreviewed entries).

Sub-pathway: GMP from XMP (L-Gln route)
Step 1 of 1: GMP synthase (glutamine-hydrolyzing) (EC 6.3.5.2). Genes: guaA (CFK37_02785, A0A220U000)
  XMP + L-glutamine + ATP + H2O = GMP + L-glutamate + AMP + diphosphate + 2 H(+) [RHEA:11680]

Pathway: GMP biosynthesis (purine metabolism) in Virgibacillus phasianinus.
